# Vesicle trafficking > post-Golgi trafficking > vacuolar protein sorting > storage vacuole sorting receptor (RMR)

Organism: Fragaria vesca
Source: MapMan bin assignment (PLAZA 5.0)

Genes assigned to this bin (2):
- FvH4_5g30950
- FvH4_1g11650

Identifier: 22.3.3.2
Parent bin: Vesicle trafficking > post-Golgi trafficking > vacuolar protein sorting
